Polyketide sugar unit biosynthesis - Aciduliprofundum boonei
KEGG pathway abi00523
Organism: Aciduliprofundum boonei (Prokaryotes > Archaea > Thermoplasmatota > Aciduliprofundum)
Derived from the reference map by orthology, which does not show that the pathway is active here.
Class: Metabolism > Metabolism of terpenoids and polyketides

dTDP-L-Rha biosynthesis, Glc-1P => dTDP-L-Rha (module M00793, complete in this genome):
Step 1: D-Glucose 1-phosphate => dTDP-glucose. dTTP + D-Glucose 1-phosphate <=> Diphosphate + dTDP-glucose (R02328, EC 2.7.7.24). Catalysed by glucose-1-phosphate thymidylyltransferase: Aboo_0257, Aboo_0285, Aboo_1161; UDP-N-acetylglucosamine diphosphorylase / glucose-1-phosphate thymidylyltransferase / UDP-N-acetylgalactosamine diphosphorylase / glucosamine-1-phosphate N-acetyltransferase / galactosamine-1-phosphate N-acetyltransferase: Aboo_0280.
Step 2: dTDP-glucose => dTDP-4-oxo-6-deoxy-D-glucose. dTDP-glucose <=> dTDP-4-oxo-6-deoxy-D-glucose + H2O (R06513, EC 4.2.1.46). Catalysed by dTDP-glucose 4,6-dehydratase: Aboo_0256.
Step 3: dTDP-4-oxo-6-deoxy-D-glucose <=> dTDP-4-dehydro-beta-L-rhamnose (R06514, EC 5.1.3.13). Catalysed by dTDP-4-dehydrorhamnose 3,5-epimerase: Aboo_0255.
Step 4: dTDP-4-dehydro-beta-L-rhamnose => dTDP-L-rhamnose. dTDP-L-rhamnose + NADP+ <=> dTDP-4-dehydro-beta-L-rhamnose + NADPH + H+ (R02777, EC 1.1.1.133). Catalysed by dTDP-4-dehydrorhamnose reductase: Aboo_0254.

Compounds on the reference map, across all species:
D-Glucose 1-phosphate; dTDP-4-dehydro-beta-L-rhamnose; dTDP-glucose; dTDP-6-deoxy-beta-L-talose; dTDP-L-rhamnose; dTDP-4-amino-4,6-dideoxy-D-glucose; dTDP-D-glucuronate; dTDP-3,4-dioxo-2,6-dideoxy-D-glucose; dTDP-D-fucose; dTDP-4-dimethylamino-4,6-dideoxy-5-C-methyl-D-allose; dTDP-4-oxo-5-C-methyl-L-rhamnose; dTDP-4-amino-4,6-dideoxy-5-C-methyl-D-allose; dTDP-4-oxo-6-deoxy-D-glucose; dTDP-3-oxo-6-deoxy-D-glucose; dTDP-3-oxo-4,6-dideoxy-D-glucose; dTDP-3-amino-3,4,6-trideoxy-D-glucose; dTDP-D-desosamine; dTDP-6-deoxy-D-allose; dTDP-3-methyl-4-oxo-2,6-dideoxy-L-allose; dTDP-L-mycarose; Maltol; dTDP-L-megosamine; dTDP-L-olivose; dTDP-L-oleandrose; dTDP-4-oxo-2,6-dideoxy-D-glucose; dTDP-3-amino-3,6-dideoxy-D-glucose; dTDP-4-oxo-6-deoxy-D-allose; dTDP-4-oxo-2,6-dideoxy-L-mannose; dTDP-4-oxo-2,6-dideoxy-D-allose; dTDP-D-mycaminose; dTDP-3-amino-2,3,6-trideoxy-4-keto-D-glucose; dTDP-5-dimethyl-L-lyxose; dTDP-3-oxo-2,6-dideoxy-D-glucose; dTDP-2,6-dideoxy-D-kanosamine; dTDP-D-angolosamine; dTDP-4-oxo-2,3,6-trideoxy-D-glucose; dTDP-4-amino-2,3,4,6-tetradeoxy-D-glucose; dTDP-D-forosamine; dTDP-3-methyl-4-oxo-2,6-dideoxy-D-glucose; dTDP-3-amino-3,6-dideoxy-alpha-D-galactopyranose; dTDP-3-dimethylamino-3,6-dideoxy-alpha-D-galactopyranose; dTDP-3-dehydro-6-deoxy-alpha-D-galactopyranose; dTDP-3-acetamido-3,6-dideoxy-alpha-D-galactopyranose; dTDP-alpha-D-fucofuranose; dTDP-3-O-methyl-4-oxo-2,6-dideoxy-L-mannose; dTDP-3-N,N-dimethylamino-2,3,6-trideoxy-4-keto-D-glucose; dTDP-3-N,N-dimethylamino-4-oxo-2,3,6-trideoxy-L-allose; dTDP-4-hydroxyamino-4,6-dideoxy-alpha-D-glucose; dTDP-4-deoxy-4-thio-alpha-D-digitoxose; dTDP-3-O-methyl-beta-L-rhamnose; dTDP-4-oxo-alpha-D-xylose; dTDP-4-oxo-2-deoxy-alpha-D-pentos-2-ene; dTDP-4-oxo-2-deoxy-beta-L-xylose; dTDP-4-amino-2,4-dideoxy-beta-L-xylose; dTDP-4-methylamino-2,4-dideoxy-beta-L-xylose; dTDP-4-ethylamino-3-O-methyl-2,4-dideoxy-L-threo-pentopyranose; dTDP-3-methyl-4-oxo-alpha-D-ribopyranose; dTDP-madurosamine

Modules complete in this genome:
  dTDP-L-Rha biosynthesis, Glc-1P => dTDP-L-Rha (M00793)

Related pathways:
  Amino sugar and nucleotide sugar metabolism; Streptomycin biosynthesis
